Organism: Mageeibacillus indolicus UPII9-5, genome GCF_000025225.2 (Clostridia); 7 of 12 orthologous groups of one pathway present.

- MetL1, Aspartate kinase (COG0527; EC 2.7.2.4): HMPREF0868_RS03585 (WP_012993336.1, 451 aa)
  L-aspartate + ATP = 4-phospho-L-aspartate + ADP
- Asd, Aspartate-semialdehyde dehydrogenase (COG0136; EC 1.2.1.11): HMPREF0868_RS03970 (WP_012993414.1, 361 aa)
  L-aspartate 4-semialdehyde + phosphate + NADP(+) = 4-phospho-L-aspartate + NADPH + H(+)
- DapA, 4-hydroxy-tetrahydrodipicolinate synthase (COG0329; EC 4.3.3.7): HMPREF0868_RS05765 (WP_034573877.1, 302 aa)
  L-aspartate 4-semialdehyde + pyruvate = (2S,4S)-4-hydroxy-2,3,4,5-tetrahydrodipicolinate + H2O + H(+)
- AbgB, N-acetyldiaminopimelate deacetylase (COG1473; EC 3.5.1.47): HMPREF0868_RS06605 (WP_012993956.1, 394 aa), HMPREF0868_RS07210 (WP_012994080.1, 420 aa)
  N-acetyl-(2S,6S)-2,6-diaminopimelate + H2O = (2S,6S)-2,6-diaminopimelate + acetate
- LysA, Diaminopimelate decarboxylase (COG0019; EC 4.1.1.20): HMPREF0868_RS00390 (WP_012992720.1, 460 aa)
  meso-2,6-diaminopimelate + H(+) = L-lysine + CO2
- ARO8, 2-aminoadipate aminotransferase (COG1167; EC 2.6.1.39): HMPREF0868_RS02865 (WP_012993194.1, 429 aa), HMPREF0868_RS04680 (WP_049779003.1, 468 aa)
  L-2-aminoadipate + 2-oxoglutarate = 2-oxoadipate + L-glutamate
- Saccharopine reductase, EC 1.5.1.10 (COG1748): HMPREF0868_RS00395 (WP_012992721.1, 399 aa)
Not found in this genome: DapB (COG0289), DapD (COG2171), DapF (COG0253), LysX (COG0189), Lys2b (COG3320)

Pathway or system: Lysine biosynthesis.
